EMBL GEMs Nocardia transvalensis NBRC 15921: Anaplerotic Reactions
Organism: Nocardia transvalensis NBRC 15921
8 reactions and 8 genes.
The model file names no subsystems; reactions are grouped by the subsystem or pathway that their identifiers have in BiGG, VMH, KEGG or MetaCyc, so a group may be only a fragment of its pathway.

reaction | equation | compartment | EC | gene rule | PMID
Isocitrate lyase | Isocitrate → Glyoxylate + Succinate | cytosol | 4.1.3.1 | WP_040751199.1 | -
Malate synthase | Acetyl-CoA + Glyoxylate + H2O → CoA + H+ + L-Malate | cytosol | 2.3.3.9 | WP_040748103.1 | -
Malic enzyme (NAD) | L-Malate + NAD+ → CO2 + NADH + Pyruvate | cytosol | 1.1.1.39 | WP_040750329.1 | -
Malic enzyme (NADP) | L-Malate + NADP+ → CO2 + NADPH + Pyruvate | cytosol | 1.1.1.40 | WP_040750329.1 | -
Inorganic diphosphatase | H2O + Diphosphate → H+ + 2 Phosphate | cytosol | 3.6.1.1 | WP_040744938.1 or WP_040750585.1 or WP_051162705.1 | -
Inorganic triphosphatase | H2O + Inorganic triphosphate → H+ + Phosphate + Diphosphate | cytosol | 3.6.1.25 | WP_051162705.1 | -
Phosphoenolpyruvate carboxylase | CO2 + H2O + Phosphoenolpyruvate → H+ + Oxaloacetate + Phosphate | cytosol | 4.1.1.31 | WP_040749323.1 | -
Phosphoenolpyruvate carboxykinase | ATP + Oxaloacetate → ADP + CO2 + Phosphoenolpyruvate | cytosol | 4.1.1.49 | WP_040751563.1 | -